A KEGG organism pathway
Organism: Hippea maritima (Prokaryotes > Bacteria > Campylobacterota > Hippea)
Genes are placed on KEGG's reference pathway by orthology. The organism may not use every step.

[Interactions and regulation (reference wiring, genes placed by orthology)]
  Key: -> activation, -| inhibition, => induced expression, =| repressed expression, --- binding, -+- dissociation, ..> indirect effect, -/- lost interaction, ... state change.
  Orthophosphate is linked to the complex of Hipma_0887 [pstB] + Hipma_0888 [pstA] + Hipma_0889 [pstC] + Hipma_0890 [pstS] (relation type not given)
  Molybdate/Tungstate is linked to the complex of Hipma_0783 [wtpB] + Hipma_0784 [wtpA] (relation type not given)
  Molybdate is linked to the complex of Hipma_0579 [modC] + Hipma_0580 [modB] + Hipma_1318 [modA]/Hipma_1319 [modA] (relation type not given)
  Lipoprotein is linked to the complex of Hipma_1290 [lolD] + Hipma_1289 [lolC_E_F] (relation type not given)
  Lipopolysaccharide is linked to the complex of Hipma_0463 [lptB] + Hipma_0509 [lptG] + Hipma_0611 [lptF] (relation type not given)
  Betaine/Choline/L-Proline is linked to the complex of Hipma_0741 [opuA] + Hipma_0740 [opuBD]/Hipma_0742 [opuBD] + Hipma_0743 [opuC] (relation type not given)
  L-Valine/L-Leucine/L-Isoleucine is linked to the complex of Hipma_0045 [livF]/Hipma_0126 [livF] + Hipma_1620 [livG] group (Hipma_1620 [livG], Hipma_0046 [livG], Hipma_0127 [livG], Hipma_1008 [livG]) + Hipma_0047 [livM] group (Hipma_0047 [livM], Hipma_0128 [livM], Hipma_1009 [livM], Hipma_1621 [livM]) + Hipma_1622 [livH] group (Hipma_1622 [livH], Hipma_0048 [livH], Hipma_0129 [livH], Hipma_1010 [livH]) + Hipma_1625 [livK] group (Hipma_1625 [livK], Hipma_0049 [livK], Hipma_0130 [livK], Hipma_1195 [livK], Hipma_0820 [livK]) (relation type not given)
  Phospholipid is linked to the complex of Hipma_0910 [mlaF]/Hipma_1574 [mlaF] + Hipma_0911 [mlaE]/Hipma_1573 [mlaE] + Hipma_0909 [mlaD] (relation type not given)
  Adenosine/Inosine/Uridine is linked to the complex of Hipma_1237 [bmpA] + Hipma_1240 [nupC] + Hipma_1238 [nupA] + Hipma_1239 [nupB] (relation type not given)
  Zinc cation is linked to the complex of Hipma_1039 [znuC] + Hipma_1038 [znuB] + Hipma_1040 [znuA] (relation type not given)

[Genes]
  Hipma_0784: tungstate ABC transporter binding protein WtpA [K15495]
  Hipma_0783: ABC-type transporter, integral membrane subunit [K15496]
  Hipma_1318: extracellular solute-binding protein family 1 [K02020]
  Hipma_1319: extracellular solute-binding protein family 1 [K02020]
  Hipma_0580: ABC-type transporter, integral membrane subunit [K02018]
  Hipma_0579: Molybdate-transporting ATPase [K02017; EC 7.3.2.5]
  Hipma_0743: ABC-type glycine betaine transport, periplasmic subunit [K05845]
  Hipma_0740: ABC-type transporter, integral membrane subunit [K05846]
  Hipma_0742: ABC-type transporter, integral membrane subunit [K05846]
  Hipma_0741: glycine betaine/L-proline ABC transporter, ATPase subunit [K05847; EC 7.6.2.9]
  Hipma_0909: Mammalian cell entry related domain protein [K02067]
  Hipma_0911: protein of unknown function DUF140 [K02066]
  Hipma_1573: protein of unknown function DUF140 [K02066]
  Hipma_0910: Fe(3+)-transporting ATPase [K02065]
  Hipma_1574: Sulfate-transporting ATPase [K02065]
  Hipma_1237: basic membrane lipoprotein [K07335]
  Hipma_1239: ABC-type transporter, integral membrane subunit [K23535]
  Hipma_1240: ABC-type transporter, integral membrane subunit [K23536]
  Hipma_1238: Monosaccharide-transporting ATPase [K23537]
  Hipma_0890: phosphate ABC transporter, periplasmic phosphate-binding protein [K02040]
  Hipma_0889: phosphate ABC transporter, inner membrane subunit PstC [K02037]
  Hipma_0888: phosphate ABC transporter, inner membrane subunit PstA [K02038]
  Hipma_0887: phosphate ABC transporter, ATPase subunit [K02036; EC 7.3.2.1]
  Hipma_1625: Extracellular ligand-binding receptor [K01999]
  Hipma_0049: Extracellular ligand-binding receptor [K01999]
  Hipma_0130: Extracellular ligand-binding receptor [K01999]
  Hipma_1195: Extracellular ligand-binding receptor [K01999]
  Hipma_0820: Extracellular ligand-binding receptor [K01999]
  Hipma_1622: ABC-type transporter, integral membrane subunit [K01997]
  Hipma_0048: ABC-type transporter, integral membrane subunit [K01997]
  Hipma_0129: ABC-type transporter, integral membrane subunit [K01997]
  Hipma_1010: ABC-type transporter, integral membrane subunit [K01997]
  Hipma_0047: ABC-type transporter, integral membrane subunit [K01998]
  Hipma_0128: ABC-type transporter, integral membrane subunit [K01998]
  Hipma_1009: ABC-type transporter, integral membrane subunit [K01998]
  Hipma_1621: ABC-type transporter, integral membrane subunit [K01998]
  Hipma_1620: Monosaccharide-transporting ATPase [K01995]
  Hipma_0046: Monosaccharide-transporting ATPase [K01995]
  Hipma_0127: Phosphonate-transporting ATPase [K01995]
  Hipma_1008: Monosaccharide-transporting ATPase [K01995]
  Hipma_0045: Polyamine-transporting ATPase [K01996]
  Hipma_0126: Phosphonate-transporting ATPase [K01996]
  Hipma_1040: ABC-type metal ion transporter, periplasmic subunit [K09815]
  Hipma_1038: ABC-type transporter, integral membrane subunit [K09816]
  Hipma_1039: Phosphonate-transporting ATPase [K09817; EC 7.2.2.20]
  Hipma_1289: protein of unknown function DUF214 [K09808]
  Hipma_1290: Phosphonate-transporting ATPase [K09810; EC 7.6.2.-]
  Hipma_0611: permease YjgP/YjgQ family protein [K07091]
  Hipma_0509: permease YjgP/YjgQ family protein [K11720]
  Hipma_0463: Sulfate-transporting ATPase [K06861; EC 7.5.2.5]
  Hipma_0014: protein of unknown function DUF214 [K09811]
  Hipma_0013: ABC transporter related protein [K09812]
  Hipma_1299: Xenobiotic-transporting ATPase [K11085; EC 7.5.2.6]

This pathway is ABC transporters - Hippea maritima.
KEGG pathway hmr02010
Class: Environmental Information Processing > Membrane transport
